L-histidine degradation into L-glutamate in Flavobacterium pectinovorum

Class: Amino-acid degradation. Proteins placed by automatic annotation (unreviewed entries).

Sub-pathway: N-formimidoyl-L-glutamate from L-histidine
Step 1 of 3: histidine ammonia-lyase (EC 4.3.1.3). Genes: hutH (EAH81_05530, A0A502F5U1)
  L-histidine = trans-urocanate + NH4(+) [RHEA:21232]
Step 2 of 3: urocanate hydratase (EC 4.2.1.49). Genes: EAH81_17080 (A0A502EL17)
  4-imidazolone-5-propanoate = trans-urocanate + H2O [RHEA:13101]
Step 3 of 3: imidazolonepropionase (EC 3.5.2.7). Genes: hutI (EAH81_24735, A0A502E7J8)
  4-imidazolone-5-propanoate + H2O = N-formimidoyl-L-glutamate [RHEA:23660]
